One subsystem of Chlorella Ohadii GEM (fayazsoleymani/c_ohadii_GEM), a genome-scale metabolic model of Chlorella ohadii: 3 reactions and 7 genes.
The model file names no subsystems; reactions are grouped by the subsystem or pathway that their identifiers have in BiGG, VMH, KEGG or MetaCyc, so a group may be only a fragment of its pathway.

1. phosphatidate cytidylyltransferase;CTP:phosphatidate cytidyltransferase;CDP-diacylglycerol synthase, EC 2.7.7.41
   CTP [endoplasmicReticulum] + L-PHOSPHATIDATE [endoplasmicReticulum] + H+ [endoplasmicReticulum] -> pmet_CDPDIGLYSYN-RXN [0]
   Genes: KAI7843445.1 or KAI7835882.1 or KAI7838586.1

2. CoA:apo-[acyl-carrier protein]-pantetheinephosphotransferase;holo-[acyl-carrier-protein] synthase;holo-[acyl carrier protein] synthase;4'-phosphopantetheinyl transferase, EC 2.7.8.7
   All-apo-ACPs + CoA -> adenosine 3',5'-bisphosphate + All-holo-ACPs + H+  (cytoplasm)
   Genes: KAI7845807.1

3. coproporphyrinogen III oxidase;coproporphyrinogen-III oxidase_thylakoidPlastid, EC 1.3.3.3
   2 H+ [thylakoidPlastid] + oxygen [thylakoidPlastid] + coproporphyrinogen III [thylakoidPlastid] -> pmet_RXN0-1461 [0]
   Genes: KAI7837822.1 or KAI7840864.1 or KAI7842332.1

Subsystem: CDP-diacylglycerol biosynthesis III